One subsystem of AGORA2 Corynebacterium coyleae UMB0147 16933 8 1 1, a genome-scale metabolic model of Corynebacterium coyleae UMB0147 16933 8 1 1, version 2.01: 9 reactions and 9 genes.

- 5-amino-1-(5-phospho-D-ribosyl)imidazole + Water -> 4-Amino-5-hydroxymethyl-2-methylpyrimidine + glycolaldehyde + 0.5 O2 + hydrogenphosphate in the cytosol. 4-amino-5-hydroxymethyl-2-methylpyrimidine synthetase, encoded by CYJ45_RS10360.
- 4-Amino-5-hydroxymethyl-2-methylpyrimidine + ATP -> 4-Amino-2-methyl-5-phosphomethylpyrimidine + ADP + proton in the cytosol. hydroxymethylpyrimidine kinase (ATP) (EC 2.7.1.49), encoded by CYJ45_RS04450.
- 4-Amino-2-methyl-5-phosphomethylpyrimidine + ATP -> 2-Methyl-4-amino-5-hydroxymethylpyrimidine diphosphate + ADP in the cytosol. phosphomethylpyrimidine kinase (EC 2.7.4.7), encoded by CYJ45_RS04450.
- 2-Methyl-4-amino-5-hydroxymethylpyrimidine diphosphate + 4-Methyl-5-(2-phosphoethyl)-thiazole + proton -> Diphosphate + Thiamin monophosphate in the cytosol. thiamine-phosphate diphosphorylase (EC 2.5.1.3), encoded by CYJ45_RS10405.
- ATP + Thiamin monophosphate -> ADP + Thiamine diphosphate in the cytosol. thiamine-phosphate kinase (EC 2.7.4.16), encoded by CYJ45_RS00260.
- 5-amino-1-(5-phospho-D-ribosyl)imidazole + Water + Nicotinamide adenine dinucleotide -> 4-Amino-2-methyl-5-phosphomethylpyrimidine + 2 Formate + 3 proton + Nicotinamide adenine dinucleotide - reduced in the cytosol. 4-amino-2-methyl-5-phosphomethylpyrimidine synthetase, no gene assigned.
- Glycine + O2 -> Hydrogen peroxide + Iminoglycine in the cytosol. Glycine oxidase (EC 1.4.3.19), encoded by CYJ45_RS10410.
- Glycine + Water + O2 -> glyoxylate + Hydrogen peroxide + Ammonium in the cytosol. Glycine oxidase (EC 1.4.3.19, 1.4.3.3), encoded by CYJ45_RS10410.
- ATP + L-cysteine + 1-deoxy-D-xylulose 5-phosphate + L-tyrosine -> 4-Hydroxy-benzyl alcohol + 4-Methyl-5-(2-phosphoethyl)-thiazole + L-alanine + AMP + Carbon dioxide + Water + proton + Diphosphate in the cytosol. thiazole phosphate synthesis, encoded by CYJ45_RS10425 and unknown genes and (CYJ45_RS00635 or CYJ45_RS06665) and CYJ45_RS10420.

Subsystem: Thiamine metabolism